Clusters of the STRING functional association network
Organism: Aciduliprofundum boonei T469

Mixed, incl. Pyruvate metabolism, and C5-Branched dibasic acid metabolism: ABOO_RS00310, ABOO_RS00315, ABOO_RS00320, ABOO_RS00325, ABOO_RS00665, leuC, ABOO_RS00860, ABOO_RS01045, ABOO_RS01500, ABOO_RS01515, ABOO_RS01520, ABOO_RS01525, ABOO_RS01530, porB, iorA, iorB, ABOO_RS07875, ABOO_RS01605, ABOO_RS01610, ABOO_RS01615, ABOO_RS01620, ABOO_RS01625, ABOO_RS08025, ppdK, ABOO_RS03480, pckG, pyk, ABOO_RS04915, ABOO_RS04920, ABOO_RS04930, ABOO_RS04935, ABOO_RS04940, ABOO_RS04945, ABOO_RS04950, ABOO_RS04955, ABOO_RS04960, ABOO_RS04965, ABOO_RS04970, ABOO_RS04975, ABOO_RS04980, sucC, sucD, ABOO_RS04995, tsaA, ABOO_RS05005, ABOO_RS05010, ABOO_RS05905, ABOO_RS06220, ABOO_RS07255, porA, ABOO_RS08010, ABOO_RS08015, ABOO_RS07385, leuD, leuC-2, ABOO_RS07405
Mixed, incl. Citrate cycle (TCA cycle), and Valine, leucine and isoleucine biosynthesis: ABOO_RS00310, ABOO_RS00315, ABOO_RS00320, ABOO_RS00325, ABOO_RS00665, leuC, ABOO_RS00860, ABOO_RS01045, ABOO_RS01500, ABOO_RS01515, ABOO_RS01520, ABOO_RS01525, ABOO_RS01530, porB, iorA, iorB, ppdK, ABOO_RS03480, pckG, pyk, ABOO_RS04915, ABOO_RS04920, ABOO_RS04930, ABOO_RS04935, ABOO_RS04940, ABOO_RS04945, ABOO_RS04950, ABOO_RS04955, ABOO_RS04960, ABOO_RS04965, ABOO_RS04970, ABOO_RS04975, ABOO_RS04980, sucC, sucD, ABOO_RS04995, tsaA, ABOO_RS05005, ABOO_RS05010, ABOO_RS06220, ABOO_RS07255, porA, ABOO_RS08010, ABOO_RS08015, ABOO_RS07385, leuD, leuC-2, ABOO_RS07405
Citrate cycle (TCA cycle), and Valine, leucine and isoleucine biosynthesis: ABOO_RS00310, ABOO_RS00315, ABOO_RS00320, ABOO_RS00325, ABOO_RS00665, leuC, ABOO_RS00860, ABOO_RS01045, ABOO_RS01500, ABOO_RS01515, ABOO_RS01520, ABOO_RS01525, ABOO_RS01530, porB, iorA, iorB, ppdK, ABOO_RS03480, pckG, pyk, ABOO_RS06220, ABOO_RS07255, porA, ABOO_RS08010, ABOO_RS08015, ABOO_RS07385, leuD, leuC-2, ABOO_RS07405
Citrate cycle (TCA cycle), and Valine, leucine and isoleucine biosynthesis: ABOO_RS00310, ABOO_RS00315, ABOO_RS00320, ABOO_RS00325, ABOO_RS00665, leuC, ABOO_RS00860, ABOO_RS01045, ppdK, ABOO_RS03480, pckG, pyk, ABOO_RS06220, ABOO_RS07255, porA, ABOO_RS08010, ABOO_RS08015, ABOO_RS07385, leuD, leuC-2, ABOO_RS07405
Valine, leucine and isoleucine biosynthesis, and Pyruvate metabolism: ABOO_RS00665, leuC, ABOO_RS00860, ABOO_RS01045, ppdK, ABOO_RS03480, pckG, pyk, ABOO_RS06220, ABOO_RS07255, porA, ABOO_RS08010, ABOO_RS08015, leuD, leuC-2, ABOO_RS07405
Pyruvate metabolism: ppdK, pyk, ABOO_RS06220, ABOO_RS07255, porA, ABOO_RS08010, ABOO_RS08015
Valine, leucine and isoleucine biosynthesis: ABOO_RS00665, leuC, ABOO_RS00860, leuD, leuC-2
Citrate cycle (TCA cycle): ABOO_RS00310, ABOO_RS00315, ABOO_RS00320, ABOO_RS00325, ABOO_RS07385
acyl-CoA biosynthetic process, and Thiamine pyrophosphate binding: ABOO_RS01520, ABOO_RS01525, ABOO_RS01530, porB, iorA, iorB
Mixed, incl. Methanogenesis, and CoA-ligase: ABOO_RS04930, ABOO_RS04935, ABOO_RS04940, ABOO_RS04945, ABOO_RS04950, ABOO_RS04955, ABOO_RS04960, ABOO_RS04965, ABOO_RS04970, ABOO_RS04975, ABOO_RS04980, sucC, sucD, ABOO_RS05005, ABOO_RS05010
Methanogenesis, and Formate dehydrogenase complex: ABOO_RS04930, ABOO_RS04935, ABOO_RS04940, ABOO_RS04945, ABOO_RS04950, ABOO_RS04955
Mixed, incl. CoA-ligase, and FAD binding domain: ABOO_RS04965, ABOO_RS04980, sucC, sucD, ABOO_RS05005, ABOO_RS05010
Mixed, incl. CoA-binding, and ATP-grasp fold: ABOO_RS07875, ABOO_RS01605, ABOO_RS01610, ABOO_RS01615, ABOO_RS01620, ABOO_RS01625, ABOO_RS05905
Mixed, incl. Sodium ion transport, and Valine, leucine and isoleucine degradation: ABOO_RS04755, ABOO_RS06825, ABOO_RS06830, Aboo_1356, ABOO_RS06840, ABOO_RS06845, ABOO_RS06850, meaB, mce, ABOO_RS06865, ABOO_RS06870, ABOO_RS06875, ABOO_RS06880, ABOO_RS06885
Sodium ion transport, and Cobalamin binding: ABOO_RS06850, meaB, mce, ABOO_RS06865, ABOO_RS06875, ABOO_RS06880, ABOO_RS06885
Mixed, incl. Citrate transporter, and Pentose catabolic process: ABOO_RS06825, ABOO_RS06830, Aboo_1356, ABOO_RS06840, ABOO_RS06845
Initiation factor, and Structural constituent of ribosome: yciH, rps3ae, eif2g, rps28e, eif1a, rps15, ABOO_RS07620
Mixed, incl. Ubiquinone, and Oxidative phosphorylation: ABOO_RS01885, ABOO_RS01890, ABOO_RS01895, ABOO_RS01900, ABOO_RS01905, ABOO_RS01910, ABOO_RS01915, ABOO_RS01920, ABOO_RS01925, ABOO_RS01930, ABOO_RS01935, mnhG, ABOO_RS01945, ABOO_RS01950, ABOO_RS01955, ABOO_RS01960, ABOO_RS01965, ABOO_RS01970, cas1, ABOO_RS01980, ABOO_RS01985, ABOO_RS03310, ABOO_RS03320, ABOO_RS03325, ABOO_RS03330, ABOO_RS03340, mbhE, ABOO_RS03350, ABOO_RS03355, ABOO_RS03360, ABOO_RS03365, ABOO_RS03370, ABOO_RS03375, ABOO_RS03380, ABOO_RS03385, ABOO_RS03390, ABOO_RS03875, ABOO_RS03880, ABOO_RS03885, ABOO_RS03890, ABOO_RS03895, ABOO_RS03900, ABOO_RS03905, ABOO_RS03930, nuoE, ABOO_RS04055
Mixed, incl. Ubiquinone, and Oxidative phosphorylation: ABOO_RS01885, ABOO_RS01890, ABOO_RS01895, ABOO_RS01900, ABOO_RS01905, ABOO_RS01910, ABOO_RS01915, ABOO_RS01920, ABOO_RS01925, ABOO_RS01930, ABOO_RS01935, mnhG, ABOO_RS01945, ABOO_RS01950, ABOO_RS03325, ABOO_RS03330, ABOO_RS03340, mbhE, ABOO_RS03350, ABOO_RS03355, ABOO_RS03360, ABOO_RS03365, ABOO_RS03370, ABOO_RS03375, ABOO_RS03380, ABOO_RS03385, ABOO_RS03390, ABOO_RS03875, ABOO_RS03880, ABOO_RS03885, ABOO_RS03890, ABOO_RS03895, ABOO_RS03900, ABOO_RS03905, ABOO_RS03930, nuoE, ABOO_RS04055
Mixed, incl. Oxidoreductase activity, acting on NAD(P)H, and Antiporter activity: ABOO_RS01885, ABOO_RS01890, ABOO_RS01895, ABOO_RS01900, ABOO_RS01905, ABOO_RS01910, ABOO_RS01915, ABOO_RS01920, ABOO_RS01925, ABOO_RS01930, ABOO_RS01935, mnhG, ABOO_RS01945, ABOO_RS01950, ABOO_RS03325, ABOO_RS03330, ABOO_RS03340, mbhE, ABOO_RS03350, ABOO_RS03355, ABOO_RS03360, ABOO_RS03365, ABOO_RS03370, ABOO_RS03375, ABOO_RS03380, ABOO_RS03385, ABOO_RS03390, ABOO_RS03930, nuoE, ABOO_RS04055
Mixed, incl. Oxidative phosphorylation, and MrpA C-terminal/MbhD: ABOO_RS01885, ABOO_RS01890, ABOO_RS01895, ABOO_RS01900, ABOO_RS01905, ABOO_RS01910, ABOO_RS01915, ABOO_RS01920, ABOO_RS01925, ABOO_RS01935, mnhG, ABOO_RS01945, ABOO_RS01950, ABOO_RS03930, nuoE, ABOO_RS04055
Respirasome, and Quinone binding: ABOO_RS01895, ABOO_RS01900, ABOO_RS01905, nuoE, ABOO_RS04055
Mixed, incl. Na+/H+ antiporter subunit, and Na+/H+ antiporter subunit E: ABOO_RS01920, ABOO_RS01925, mnhG, ABOO_RS01945, ABOO_RS01950
Mixed, incl. Antiporter activity, and Ferredoxin hydrogenase complex: ABOO_RS01930, ABOO_RS03325, ABOO_RS03330, mnhG, ABOO_RS03340, mbhE, ABOO_RS03350, ABOO_RS03355, ABOO_RS03360, ABOO_RS03365, ABOO_RS03370, ABOO_RS03375, ABOO_RS03380, ABOO_RS03385, ABOO_RS03390
Antiporter activity, and Na+/H+ antiporter subunit E: ABOO_RS03325, ABOO_RS03330, mnhG, mbhE, ABOO_RS03350, ABOO_RS03355, ABOO_RS03360
Mixed, incl. Ferredoxin hydrogenase complex, and MrpA C-terminal/MbhE: ABOO_RS01930, ABOO_RS03365, ABOO_RS03370, ABOO_RS03375, ABOO_RS03380, ABOO_RS03385, ABOO_RS03390
Ferredoxin hydrogenase complex, and Hexose catabolic process: ABOO_RS03880, ABOO_RS03885, ABOO_RS03890, ABOO_RS03900, ABOO_RS03905
Mixed, incl. N-6 DNA Methylase, and cas1 solo endonuclease: ABOO_RS01955, ABOO_RS01960, ABOO_RS01965, ABOO_RS01970, cas1, ABOO_RS01980
Mixed, incl. Protein maturation, and 2 iron, 2 sulfur cluster binding: dacZ, ABOO_RS00405, nadK, ABOO_RS00420, ABOO_RS00425, ABOO_RS00430, ABOO_RS00435, ABOO_RS00440, gltA, ABOO_RS00450, ABOO_RS00455, ABOO_RS00460, ABOO_RS00465, ABOO_RS00470, ABOO_RS00475, ABOO_RS03395, hypA, hypE, hypF, hypD, ABOO_RS03420, ABOO_RS03425, ABOO_RS03430, hycI
Mixed, incl. 2 iron, 2 sulfur cluster binding, and Sulfur metabolism: dacZ, ABOO_RS00405, nadK, ABOO_RS00420, ABOO_RS00425, ABOO_RS00430, ABOO_RS00435, ABOO_RS00440, gltA, ABOO_RS00450, ABOO_RS00455, ABOO_RS00460, ABOO_RS00465, ABOO_RS00470, ABOO_RS00475
Mixed, incl. Sulfur metabolism, and NAD kinase: dacZ, ABOO_RS00405, nadK, ABOO_RS00420, ABOO_RS00425, ABOO_RS00430, ABOO_RS00435, ABOO_RS00440
Mixed, incl. 2 iron, 2 sulfur cluster binding, and 4Fe-4S binding domain: gltA, ABOO_RS00450, ABOO_RS00455, ABOO_RS00460, ABOO_RS00465, ABOO_RS00470
Protein maturation, and AAA domain: ABOO_RS03395, hypA, hypE, hypF, hypD, ABOO_RS03420
Mixed, incl. Prosthetic group metabolic process, and Monocarboxylic acid metabolic process: ABOO_RS00335, ABOO_RS00340, ABOO_RS00345, ABOO_RS00545, ABOO_RS00550, ABOO_RS00555, ABOO_RS00560, ABOO_RS00565, ABOO_RS00575, ABOO_RS00580, ABOO_RS00585, ABOO_RS00590, ABOO_RS00830, ABOO_RS07940, ABOO_RS00835, ABOO_RS00985, ABOO_RS00990, ABOO_RS01005, ABOO_RS01010, ABOO_RS01015, ABOO_RS01020, mobB, ABOO_RS01475, ABOO_RS01480, ABOO_RS02130, ABOO_RS02710, ABOO_RS02715, ABOO_RS02720, ABOO_RS02725, ABOO_RS03020, ABOO_RS04040, ABOO_RS04045, fdhF, ftsZ-2, ABOO_RS04355, ABOO_RS04360, ABOO_RS04365, ABOO_RS04835, ABOO_RS05480, ABOO_RS05735, moaA, moaC, ABOO_RS06555, ABOO_RS07065, Aboo_1403, ABOO_RS07075, wtpA, ABOO_RS07085, ABOO_RS07780, ABOO_RS07790, ABOO_RS07795, ABOO_RS07800, ABOO_RS07805
Mixed, incl. Prosthetic group metabolic process, and ABC transporters: ABOO_RS00335, ABOO_RS00340, ABOO_RS00345, ABOO_RS00545, ABOO_RS00550, ABOO_RS00555, ABOO_RS00560, ABOO_RS00565, ABOO_RS00575, ABOO_RS00580, ABOO_RS00585, ABOO_RS00590, ABOO_RS00985, ABOO_RS00990, ABOO_RS01005, ABOO_RS01010, ABOO_RS01015, ABOO_RS01020, mobB, ABOO_RS01475, ABOO_RS04040, ABOO_RS04045, fdhF, ABOO_RS04835, ABOO_RS05480, moaA, moaC, ABOO_RS06555, ABOO_RS07065, Aboo_1403, ABOO_RS07075, wtpA, ABOO_RS07085, ABOO_RS07800
Mixed, incl. Prosthetic group metabolic process, and ABC transporters: ABOO_RS00545, ABOO_RS00550, ABOO_RS00555, ABOO_RS00560, ABOO_RS00565, ABOO_RS00575, ABOO_RS00580, ABOO_RS00585, ABOO_RS00590, mobB, ABOO_RS01475, ABOO_RS04040, ABOO_RS04045, fdhF, ABOO_RS04835, moaA, moaC, ABOO_RS06555, ABOO_RS07065, Aboo_1403, ABOO_RS07075, wtpA, ABOO_RS07085, ABOO_RS07800
Prosthetic group metabolic process, and Molybdate ion transport: ABOO_RS00575, ABOO_RS00585, ABOO_RS00590, mobB, ABOO_RS01475, moaA, moaC, ABOO_RS06555, ABOO_RS07065, Aboo_1403, ABOO_RS07075, wtpA, ABOO_RS07085, ABOO_RS07800
Prosthetic group metabolic process: mobB, ABOO_RS01475, moaA, moaC, ABOO_RS06555
Molybdate ion transport, and EamA-like transporter family: ABOO_RS07065, Aboo_1403, ABOO_RS07075, wtpA, ABOO_RS07085
Mixed, incl. Serpin domain, and OsmC/Ohr family: ABOO_RS00545, ABOO_RS00550, ABOO_RS00555, ABOO_RS00560, ABOO_RS00565, ABOO_RS00580
